Organism: Populus trichocarpa
Source: MapMan bin assignment (PLAZA 5.0)

Subgroup 1 (12):
- LOC18105997 (heat shock cognate protein 80)
- LOC18106465 (heat shock protein 83)
- LOC7455993 (heat shock protein 90-6, mitochondrial)
- LOC7463634 (heat shock cognate protein 80)
- LOC7471691 (heat shock cognate protein 80)
- LOC7478686 (heat shock protein 81-1)
- LOC7482236 (heat shock protein 90-5, chloroplastic)
- LOC7483910 (heat shock protein 90-5, chloroplastic)
- LOC7484925 (endoplasmin homolog)
- LOC7494528 (heat shock protein 83)
- Potri.002G020249
- Potri.003G131925

Subgroup 2 (4):
LOC7464788, LOC7491059, LOC7482372, LOC7468746

Subgroup 3 (2):
- LOC18106438 (protein SGT1 homolog)
- LOC7468358 (protein SGT1 homolog)

MapMan bin: Protein homeostasis > protein quality control > Hsp90 chaperone system
Identifier: 19.1.6
Parent bin: Protein homeostasis > protein quality control
Child terms with annotated genes: Protein homeostasis > protein quality control > Hsp90 chaperone system > chaperone (Hsp90) (12); Protein homeostasis > protein quality control > Hsp90 chaperone system > Hsp90-co-chaperone (P23) (4); Protein homeostasis > protein quality control > Hsp90 chaperone system > Hsp90-co-chaperone (SGT1) (2)
